MapMan bin: Protein translocation > nucleus > nuclear pore complex (NPC)
Species: Manihot esculenta
Database: MapMan bin assignment (MapMan store resource 540)
Identifier: 23.5.1
Parent bin: Protein translocation > nucleus
Child terms with annotated genes: Protein translocation > nucleus > nuclear pore complex (NPC) > outer ring (10); Protein translocation > nucleus > nuclear pore complex (NPC) > inner ring (5); Protein translocation > nucleus > nuclear pore complex (NPC) > linker subcomplex (2); Protein translocation > nucleus > nuclear pore complex (NPC) > transmembrane ring (3); Protein translocation > nucleus > nuclear pore complex (NPC) > nuclear basket (6); Protein translocation > nucleus > nuclear pore complex (NPC) > central subcomplex (6); Protein translocation > nucleus > nuclear pore complex (NPC) > cytoplasmic filaments (2)

Protein translocation > nucleus > nuclear pore complex (NPC) > outer ring (10):
- LOC110612832 (protein RAE1)
- LOC110626255 (nuclear pore complex protein NUP107)
- LOC110629296 (E3 ubiquitin-protein ligase HOS1)
- LOC110610188 (protein SEH1)
- LOC110603901 (nuclear pore complex protein NUP85)
- LOC110613817 (nuclear pore complex protein NUP96)
- LOC110627722 (nuclear pore complex protein NUP133)
- LOC110630774 (nuclear pore complex protein NUP43)
- LOC110600866 (nuclear pore complex protein NUP160)
- LOC110624975 (aladin)

Protein translocation > nucleus > nuclear pore complex (NPC) > inner ring (5):
- LOC110604541 (nuclear pore complex protein NUP155)
- LOC110613074 (uncharacterized LOC110613074)
- LOC110615646 (nuclear pore complex protein NUP205)
- LOC110628075 (protein CPR-5)
- LOC110630330 (protein CPR-5)

Protein translocation > nucleus > nuclear pore complex (NPC) > linker subcomplex (2):
LOC110624938, LOC110625571

Protein translocation > nucleus > nuclear pore complex (NPC) > transmembrane ring (3):
LOC110601251 manes.08g129200 manes.17g112100

Protein translocation > nucleus > nuclear pore complex (NPC) > nuclear basket (6):
- LOC110626740 (nuclear pore complex protein NUP50A)
- LOC110624036 (nuclear pore complex protein NUP1)
- LOC110619020 (nuclear pore complex protein NUP1)
- LOC110612144 (protein KAKU4)
- LOC110603690 (nuclear-pore anchor)
- LOC110613690 (nuclear pore complex protein NUP50A)

Protein translocation > nucleus > nuclear pore complex (NPC) > central subcomplex (6):
LOC110612841 LOC110615145 LOC110625789 LOC110629360 LOC110630166 manes.01g002100

Protein translocation > nucleus > nuclear pore complex (NPC) > cytoplasmic filaments (2):
- LOC110609358 (zinc finger CCCH domain-containing protein 16)
- LOC110601863 (nuclear pore complex protein NUP214)
